L-arginine degradation via ADI pathway in Streptomyces clavuligerus

Class: Amino-acid degradation. Proteins placed by automatic annotation (unreviewed entries).

Sub-pathway: carbamoyl phosphate from L-arginine
Step 1 of 2: arginine deiminase (EC 3.5.3.6). Genes: arcA (SCLAV_4814, E2PUZ0)
  L-arginine + H2O = L-citrulline + NH4(+) [RHEA:19597]
